One subsystem of AGORA2 Bifidobacterium gallicum DSM 20093, a genome-scale metabolic model of Bifidobacterium gallicum DSM 20093, version 2.01: 7 reactions and 6 genes.

1. D-Fructose 1-Phosphate D-Glyceraldehyde-3-Phosphate-Lyase, EC 4.1.2.13
   D-Fructose 1-phosphate <-> Dihydroxyacetone phosphate + D-Glyceraldehyde  (cytosol)
   Genes: 561180.4.peg.1284

2. Mannose-1-Phosphate Guanylyltransferase (GDP), EC 2.7.7.22
   GDP + H+ + D-Mannose 1-phosphate -> GDP-alpha-D-mannose(2-) + phosphate  (cytosol)
   Genes: 561180.4.peg.783

3. Mannose-6-Phosphate Isomerase, EC 5.3.1.8
   D-Mannose 6-phosphate <-> D-Fructose 6-phosphate  (cytosol)
   Genes: 561180.4.peg.999

4. D-Fructose-6-phosphate D-erythrose-4-phosphate-lyase, EC 4.1.2.22
   D-Fructose 6-phosphate + phosphate -> Acetyl phosphate + D-Erythrose 4-phosphate + H2O  (cytosol)
   Genes: 561180.4.peg.117

5. Alpha-galactosidase (EC 3.2.1.22)
   H2O + mannotriose (beta-1,4) <-> D-Galactose + Melibiose  (cytosol)
   Genes: 561180.4.peg.1178

6. xylose isomerase, EC 5.3.1.5
   D-glucose <-> D-Fructose  (cytosol)
   Genes: 561180.4.peg.964

7. Hexokinase (D-Fructose:ATP), EC 2.7.1.1, 2.7.1.4
   ATP + D-Fructose -> ADP + D-Fructose 6-phosphate + H+  (cytosol)

Subsystem: Fructose and mannose metabolism